Glycine biosynthesis in Pseudomonas laurylsulfatiphila

Class: Amino-acid biosynthesis. Proteins placed by automatic annotation (unreviewed entries).

Sub-pathway: glycine from L-serine
Step 1 of 1: glycine hydroxymethyltransferase (EC 2.1.2.1). Genes: glyA (CD175_28515, A0A2S6FDS1), glyA (CD175_18640, A0A2S6FHG2), glyA (CD175_08015, A0A2S6FPV0), glyA (CD175_03820, A0A2S6FSV7)
  (6R)-5,10-methylene-5,6,7,8-tetrahydrofolate + glycine + H2O = (6S)-5,6,7,8-tetrahydrofolate + L-serine [RHEA:15481]
